GDP-L-fucose biosynthesis I (from GDP-D-mannose)

Organism: Prunus persica
Source: Plant Reactome R-PPE-1119620

Inferred computationally, by protein orthology, from the curated rice pathway; names of forms and residue numbers follow that pathway's proteins.

Part of: Carbohydrate metabolism

Steps in order:

(1) GDP-mannose 4,6-dehydratase
Reaction: GDP-Man [cytosol] => H2O [cytosol] + GDP-4-dehydro-6-deoxy-D-mannose [cytoplasm]
Catalyst: GDP-mannose 4,6-dehydratase [Golgi membrane], GDP-mannose 4,6-dehydratase activity (EC 4.2.1.47)
Where:
  GDP-Man = GDP-alpha-D-mannose(2-)
  GDP-4-dehydro-6-deoxy-D-mannose = GDP-4-dehydro-6-deoxy-alpha-D-mannose
  GDP-mannose 4,6-dehydratase = any of LOC18793895, LOC18769620, LOC18789842, Homologues of NAD dependent epimerase/dehydratase family protein (LOC_OS08G03570.1), LOC18787091, LOC18785553, Homologues of UEL-1, Homologues of NAD dependent epimerase/dehydratase family domain containing protein (LOC_OS03G17000.1), LOC109949998
  Homologues of NAD dependent epimerase/dehydratase family protein (LOC_OS08G03570.1) = any of UXE, LOC18783632
  Homologues of UEL-1 = any of UXE, LOC18783632
  Homologues of NAD dependent epimerase/dehydratase family domain containing protein (LOC_OS03G17000.1) = any of LOC18783225, LOC18790933
Next: step 2

(2) GDP-L-fucose synthase
Reaction: NADPH [cytosol] + GDP-4-dehydro-6-deoxy-D-mannose [cytoplasm] => NADP+ [cytosol] + GDP-Fuc [cytosol]
Catalyst: LOC18792018 [cytosol], GDP-L-fucose synthase activity (EC 1.1.1.271)
Where:
  GDP-Fuc = GDP-L-fucose

Genes (11): LOC109949998, LOC18769620, LOC18783225, LOC18783632, LOC18785553, LOC18787091, LOC18789842, LOC18790933, LOC18792018, LOC18793895, UXE